L-phenylalanine degradation V in Schizocladia ischiensis
Subsystem of phaeogem Schizocladia ischiensis, a genome-scale metabolic model of Schizocladia ischiensis. It holds 3 reactions and 4 genes.

1. RXN-13907
   L-phenylalanine + an N10-formyltetrahydrofolate + dioxygen → 4a-hydroxy-N10-formyltetrahydrofolate + L-tyrosine  (cytosol)
   Genes: (S_ischiensis_contig21_6509_1) or (S_ischiensis_contig47_13642_1)

2. RXN-13908
   4a-hydroxy-N10-formyltetrahydrofolate → an N10-formyl-7,8-dihydrofolate + H2O  (cytosol)
   Genes: (S_ischiensis_contig21_6509_1) or (S_ischiensis_contig1_646_1)

3. RXN-13909
   an N10-formyl-7,8-dihydrofolate + NADH + H+ → an N10-formyltetrahydrofolate + NAD+  (cytosol)
   Genes: S_ischiensis_contig15_3498_1

Genes: S_ischiensis_contig21_6509_1, S_ischiensis_contig47_13642_1, S_ischiensis_contig1_646_1, S_ischiensis_contig15_3498_1